Glyoxylate cycle in Paraurantiacibacter namhicola

Class: Carbohydrate metabolism. Proteins placed by automatic annotation (unreviewed entries).

Sub-pathway: (S)-malate from isocitrate
Step 2 of 2: malate synthase (EC 2.3.3.9). Genes: glcB (A6F65_00320, A0A1C7D5A1)
  glyoxylate + acetyl-CoA + H2O = (S)-malate + CoA + H(+) [RHEA:18181]
